Organism: Lachancea nothofagi CBS 11611. Proteins placed by automatic annotation (unreviewed entries).

Other members. Genes: LANO_0C08636G (A0A1G4J9G1)

Pathway: 7,8-dihydroneopterin triphosphate biosynthesis (cofactor biosynthesis) in Lachancea nothofagi CBS 11611.
